Organism: Glycine max

Inferred computationally, by protein orthology, from the curated rice pathway; names of forms and residue numbers follow that pathway's proteins.

Steps, following the curated links (steps without a link are placed after those that make their inputs):

1. Formation of GINS complex
Inputs: Homologues of PSF1 + LOC100780528 + Homologues of PSF3 + Homologues of SLD5
Outputs: GINS complex
Compartment: nucleoplasm
Where:
  Homologues of PSF1 = any of LOC100780798, LOC100790648
  Homologues of PSF3 = any of LOC100799874, LOC100797609
  Homologues of SLD5 = any of LOC100814216, LOC100784291
  GINS complex = complex of Homologues of PSF1, LOC100780528, Homologues of PSF3, Homologues of SLD5
Next: step 2

2. Recruitment of multiple proteins at replication fork
Inputs: Homologues of CDC45 + GINS complex + MCM2-7 + Replication Fork
Outputs: Unwinding complex at replication fork
Compartment: nucleoplasm
Where:
  Homologues of CDC45 = any of LOC100795461, LOC100777346
  MCM2-7 = complex of Homologues of MCM2, Homologues of MCM3, Homologues of MCM4, Homologues of MCM5, Homologues of MCM6, Homologues of MCM7
  Homologues of MCM2 = any of GLYMA_07G238500, LOC100799441, LOC100813006
  Homologues of MCM3 = any of LOC100791302, LOC100811545
  Homologues of MCM4 = any of LOC100805788, LOC100782586
  Homologues of MCM5 = any of LOC100800649, LOC100779483
  Homologues of MCM6 = any of LOC100794021, LOC100787290
  Homologues of MCM7 = any of LOC100811639, LOC100802903
  Unwinding complex at replication fork = complex of Replication Fork, Homologues of CDC45, GINS complex, MCM2-7

3. Synthesis of 6-10 nucelotide RNA primer at origin
Inputs: DNA polymerase alpha:primase:POLE:origin complex + NTP
Outputs: POLE + RNA primer:origin duplex:DNA polymerase alpha:primase complex
Compartment: nucleoplasm
Enzyme or catalyst: DNA polymerase alpha:primase:POLE:origin complex, DNA-directed RNA polymerase activity (EC 2.7.7.6)
Where:
  DNA polymerase alpha:primase:POLE:origin complex = complex of LOC100798779, Homologues of POLA2, Homologues of POLA3, Ghost homologue of POLA4, 2 Ghost homologue of POLE1, Ghost homologue of POLE2, Homologues of POLE2, origin of replication
  Homologues of POLA2 = any of LOC100797769, LOC100795306
  Homologues of POLA3 = any of LOC100806321, LOC100816023
  Homologues of POLE2 = any of GLYMA_09G169100, LOC100784116
  NTP = any of ATP, CTP, GTP, UTP
  POLE = complex of Ghost homologue of POLE1, Homologues of POLE2
  RNA primer:origin duplex:DNA polymerase alpha:primase complex = complex of RNA primer, origin of replication, DNA polymerase alpha:primase
  DNA polymerase alpha:primase = complex of LOC100798779, Homologues of POLA2, Homologues of POLA3, Ghost homologue of POLA4
Follows, from another pathway: Binding of DNA polymerase alpha:primase at origin
Next: step 4

4. Synthesis of 20 nucelotide primer at origin
Inputs: RNA primer:origin duplex:DNA polymerase alpha:primase complex + dATP + dCTP + dGTP + dTTP
Outputs: RNA primer:origin duplex:DNA primer
Compartment: nucleoplasm
Enzyme or catalyst: DNA polymerase alpha:primase, DNA-directed DNA polymerase activity (EC 2.7.7.7)
Where:
  RNA primer:origin duplex:DNA primer = complex of DNA primer, RNA primer:origin duplex:DNA polymerase alpha:primase complex
Leads on, in another pathway, to: Binding of RFC

5. MCM2-7 mediated fork unwinding
Inputs: Replication Fork
Outputs: Unwound Replication Fork
Compartment: nucleoplasm
Enzyme or catalyst: MCM2-7, helicase activity
Leads on, in another pathway, to: Leading strand synthesis; Lagging strand synthesis

Participating genes (29): GLYMA_07G238500, GLYMA_09G169100, LOC100777346, LOC100779483, LOC100780528, LOC100780798, LOC100782586, LOC100784116, LOC100784291, LOC100787290, LOC100790648, LOC100791302, LOC100794021, LOC100795306, LOC100795461, LOC100797609, LOC100797769, LOC100798779, LOC100799441, LOC100799874, LOC100800649, LOC100802903, LOC100805788, LOC100806321, LOC100811545, LOC100811639, LOC100813006, LOC100814216, LOC100816023

These steps make up the pathway: DNA replication Initiation
Plant Reactome R-GMA-9675824; GO: DNA replication initiation (GO:0006270)

Parent pathway: Synthesis of DNA